Cagra.1226s0068 targets
Capsella grandiflora, PlantRegMap

Method: promoter motif matches that lie in conserved elements or pass the FunTFBS conservation filter

Targets with a functional binding site (FunTFBS) (15):
Cagra.0897s0039, Cagra.1517s0004, Cagra.0495s0006, Cagra.1777s0036, Cagra.2350s0070, Cagra.2342s0005, Cagra.2171s0007, Cagra.2350s0090, Cagra.1954s0011, Cagra.1517s0003, Cagra.10304s0009, Cagra.2925s0038, Cagra.3528s0010, Cagra.0402s0080, Cagra.0605s0018

Targets with a motif in a conserved element (97):
Cagra.6757s0005, Cagra.14891s0001, Cagra.7242s0008, Cagra.4069s0008, Cagra.1508s0154, Cagra.1968s0073, Cagra.1695s0018, Cagra.3501s0093, Cagra.2453s0006, Cagra.8005s0017, Cagra.4243s0007, Cagra.0050s0071, Cagra.1036s0071, Cagra.0824s0002, Cagra.1670s0005, Cagra.2913s0005, Cagra.2117s0020, Cagra.1078s0001, Cagra.0716s0069, Cagra.0684s0047, Cagra.6845s0044, Cagra.1383s0046, Cagra.9490s0006, Cagra.9017s0002, Cagra.2991s0045,
Cagra.3568s0005, Cagra.1671s0173, Cagra.0567s0020, Cagra.0050s0090, Cagra.2935s0008, Cagra.0684s0042, Cagra.0534s0002, Cagra.0239s0043, Cagra.4205s0017, Cagra.15036s0041, Cagra.0316s0063, Cagra.0301s0069, Cagra.1365s0031, Cagra.15036s0055, Cagra.3132s0013, Cagra.0430s0011, Cagra.1383s0037, Cagra.2471s0055, Cagra.2197s0045, Cagra.1629s0002, Cagra.0569s0006, Cagra.3258s0003, Cagra.1535s0019, Cagra.4243s0006, Cagra.0568s0095,
Cagra.0202s0038, Cagra.0716s0061, Cagra.3166s0023, Cagra.0026s0023, Cagra.5323s0008, Cagra.0799s0014, Cagra.1043s0005, Cagra.0096s0058, Cagra.3346s0013, Cagra.1968s0116, Cagra.5323s0007, Cagra.1718s0009, Cagra.2625s0030, Cagra.0622s0004, Cagra.2281s0014, Cagra.1043s0006, Cagra.3598s0014, Cagra.4069s0005, Cagra.0993s0110, Cagra.0007s0016, Cagra.0844s0019, Cagra.5105s0004, Cagra.3517s0046, Cagra.4694s0003, Cagra.4006s0034,
Cagra.1013s0014, Cagra.2654s0009, Cagra.1365s0095, Cagra.0277s0031, Cagra.0570s0023, Cagra.1261s0018, Cagra.0990s0010, Cagra.3366s0006, Cagra.3823s0003, Cagra.1981s0004, Cagra.0917s0085, Cagra.0824s0001, Cagra.0248s0132, Cagra.1043s0004, Cagra.0239s0079, Cagra.1148s0004, Cagra.2492s0001, Cagra.2248s0010, Cagra.13025s0007, Cagra.0026s0002, Cagra.1336s0016, Cagra.3166s0024
